Organism: Carica papaya
Source: MapMan bin assignment (PLAZA 5.0)

S-adenosyl methionine decarboxylase (4):
Cpa.g.sc16.64, Cpa.g.sc70.16, Cpa.g.sc53.15, Cpa.g.sc718.2

Thermospermine synthase (2):
Cpa.g.sc126.36, Cpa.g.sc58.122

MapMan bin: Polyamine metabolism > spermidine biosynthesis
Identifier: 8.2
Parent bin: Polyamine metabolism
Child terms with annotated genes: Polyamine metabolism > spermidine biosynthesis > S-adenosyl methionine decarboxylase (4); Polyamine metabolism > spermidine biosynthesis > thermospermine synthase (2)
